Pathway: B cell receptor signaling pathway - Delphinapterus leucas (beluga whale)
KEGG pathway dle04662
Organism: Delphinapterus leucas (beluga whale) (Eukaryotes > Animals > Mammals > Artiodactyla)
Projected from a reference pathway through KEGG orthologs, so not all of it need apply to this organism.
Class: Organismal Systems > Immune system

B cells are an important component of adaptive immunity. They produce and secrete millions of different antibody molecules, each of which recognizes a different (foreign) antigen. The B cell receptor (BCR) is an integral membrane protein complex that is composed of two immunoglobulin (Ig) heavy chains, two Ig light chains and two heterodimers of Ig-alpha and Ig-beta. After BCR ligation by antigen, three main protein tyrosine kinases (PTKs) -the SRC-family kinase LYN, SYK and the TEC-family kinase BTK- are activated. Phosphatidylinositol 3-kinase (PI3K) and phospholipase C-gamma 2 (PLC-gamma 2) are important downstream effectors of BCR signalling. This signalling ultimately results in the expression of immediate early genes that further activate the expression of other genes involved in B cell proliferation, differentiation and Ig production as well as other processes.

Interactions and regulation (reference wiring, genes placed by orthology)
- Key: -> activation, -| inhibition, => induced expression, =| repressed expression, --- binding, -+- dissociation, ..> indirect effect, -/- lost interaction, ... state change.
- LYN phosphorylates CD79A, CD79B, BTK, SYK and CD19
- LYN -> DAPP1 (phosphorylation)
- LYN -> BANK1
- SYK phosphorylates BLNK and PLCG2
- SYK -> PIK3AP1 (phosphorylation)
- BLNK --- BTK; GRB2
- BTK phosphorylates PLCG2
- PLCG2 --- BLNK
- PLCG2 is linked to RASGRP3 and PRKCB via Diacylglycerol
- PLCG2 -> D-myo-Inositol 1,4,5-trisphosphate
- PRKCB -> CARD11 (phosphorylation)
- RASGRP3 -> HRAS/KRAS/NRAS
- HRAS/KRAS/NRAS ..> FOS/JUN
- HRAS/KRAS/NRAS -> RAF1
- RAF1 -> MAP2K1/MAP2K2 (phosphorylation)
- MAP2K1/MAP2K2 -> MAPK1/MAPK3 (phosphorylation)
- MAPK1/MAPK3 -> FOS/JUN (phosphorylation)
- GRB2 --- SOS2/SOS1
- SOS2/SOS1 -> RASGRP3
- PIK3AP1 --- PIK3CA group (PIK3CA, PIK3CB, PIK3CD, PIK3R2, PIK3R3, PIK3R1)
- PIK3CA group is linked to AKT1/AKT3/AKT2 via Phosphatidylinositol-3,4,5-trisphosphate
- AKT1/AKT3/AKT2 -| GSK3B (phosphorylation)
- AKT1/AKT3/AKT2 phosphorylates the complex of IKBKB + IKBKG + CHUK
- DAPP1 -> RAC1/RAC2/RAC3
- BANK1 --- PLCG2
- CD19 -> PIK3CA group; VAV1/VAV2/VAV3
- PTPN6 --- 111171149 [LILR] group (111171149 [LILR], 111171404 [LILR], 115802462 [LILR], 115802584 [LILR]); CD22; CD72
- PTPN6 -| BTK; SYK (dephosphorylation)
- BLK --- BANK1
- BLK -> PLCG2 (phosphorylation)
- VAV1/VAV2/VAV3 --- BLNK
- VAV1/VAV2/VAV3 -> RAC1/RAC2/RAC3
- Calcium cation -> PPP3CC group (PPP3CC, PPP3CA, PPP3CB, PPP3R1, PPP3R2)
- PPP3CC group dephosphorylates NFATC2/NFATC1/NFATC3
- INPP5D/INPPL1 -| Phosphatidylinositol-3,4,5-trisphosphate (dephosphorylation)
- the complex of MALT1 + BCL10 + CARD11 -> IKBKG (ubiquitination)
- IKBKB phosphorylates NFKBIB/NFKBIA/NFKBIE
- NFKBIB/NFKBIA/NFKBIE -+- NFKB1/RELA

Genes
- PIK3CA (111173839): phosphatidylinositol 4,5-bisphosphate 3-kinase catalytic subunit alpha isoform [K00922; EC 2.7.1.153]
- PIK3CB (111179235): phosphatidylinositol 4,5-bisphosphate 3-kinase catalytic subunit beta isoform isoform X1 [K00922; EC 2.7.1.153]
- PIK3CD (111187262): phosphatidylinositol 4,5-bisphosphate 3-kinase catalytic subunit delta isoform [K00922; EC 2.7.1.153]
- NFKB1 (111179110): nuclear factor NF-kappa-B p105 subunit isoform X1 [K02580]
- NFKBIB (111180882): NF-kappa-B inhibitor beta [K02581]
- PIK3R2 (111166652): phosphatidylinositol 3-kinase regulatory subunit beta [K02649]
- PIK3R3 (111175760): phosphatidylinositol 3-kinase regulatory subunit gamma isoform X1 [K02649]
- PIK3R1 (111185984): phosphatidylinositol 3-kinase regulatory subunit alpha isoform X1 [K02649]
- HRAS (111170340): GTPase HRas isoform X1 [K02833]
- GSK3B (111168040): glycogen synthase kinase-3 beta isoform X1 [K03083; EC 2.7.11.26]
- INPP5D (111172131): phosphatidylinositol 3,4,5-trisphosphate 5-phosphatase 1 [K03084; EC 3.1.3.86]
- SOS2 (111173177): son of sevenless homolog 2 isoform X1 [K03099]
- SOS1 (111174855): son of sevenless homolog 1 isoform X1 [K03099]
- CR2 (111184731): complement receptor type 2 isoform X1 [K04012]
- PPP3CC (111169035): serine/threonine-protein phosphatase 2B catalytic subunit gamma isoform isoform X1 [K04348; EC 3.1.3.16]
- PPP3CA (111179107): serine/threonine-protein phosphatase 2B catalytic subunit alpha isoform isoform X1 [K04348; EC 3.1.3.16]
- PPP3CB (111183521): serine/threonine-protein phosphatase 2B catalytic subunit beta isoform isoform X1 [K04348; EC 3.1.3.16]
- GRB2 (111182833): growth factor receptor-bound protein 2 [K04364]
- RAF1 (111168973): RAF proto-oncogene serine/threonine-protein kinase isoform X1 [K04366; EC 2.7.11.1]
- MAP2K1 (111177745): dual specificity mitogen-activated protein kinase kinase 1 [K04368; EC 2.7.12.2]
- MAP2K2 (111165994): dual specificity mitogen-activated protein kinase kinase 2 isoform X1 [K04369; EC 2.7.12.2]
- MAPK1 (111163022): mitogen-activated protein kinase 1 isoform X1 [K04371; EC 2.7.11.24]
- MAPK3 (111182181): mitogen-activated protein kinase 3 [K04371; EC 2.7.11.24]
- FOS (111176238): proto-oncogene c-Fos [K04379]
- RAC1 (111181886): ras-related C3 botulinum toxin substrate 1 [K04392]
- NFATC1 (111167284): nuclear factor of activated T-cells, cytoplasmic 1 isoform X1 [K04446]
- JUN (111175871): transcription factor AP-1 [K04448]
- AKT1 (111176008): RAC-alpha serine/threonine-protein kinase isoform X1 [K04456; EC 2.7.11.1]
- AKT3 (111177559): RAC-gamma serine/threonine-protein kinase [K04456; EC 2.7.11.1]
- AKT2 (111180855): RAC-beta serine/threonine-protein kinase [K04456; EC 2.7.11.1]
- CHUK (111172396): inhibitor of nuclear factor kappa-B kinase subunit alpha isoform X1 [K04467; EC 2.7.11.10]
- NFKBIA (111173225): NF-kappa-B inhibitor alpha [K04734]
- RELA (111183745): transcription factor p65 isoform X1 [K04735]
- PTPN6 (111176702): tyrosine-protein phosphatase non-receptor type 6 isoform X1 [K05697; EC 3.1.3.48]
- VAV1 (111165957): proto-oncogene vav isoform X1 [K05730]
- VAV2 (111177032): guanine nucleotide exchange factor VAV2 isoform X1 [K05730]
- VAV3 (111180098): guanine nucleotide exchange factor VAV3 [K05730]
- LYN (111165865): tyrosine-protein kinase Lyn isoform X1 [K05854; EC 2.7.10.2]
- SYK (111167662): tyrosine-protein kinase SYK isoform X1 [K05855; EC 2.7.10.2]
- PLCG2 (111179463): 1-phosphatidylinositol 4,5-bisphosphate phosphodiesterase gamma-2 [K05859; EC 3.1.4.11]
- NFKBIE (111178873): NF-kappa-B inhibitor epsilon isoform X1 [K05872]
- PPP3R1 (111186607): calcineurin subunit B type 1 [K06268]
- PPP3R2 (111188120): LOW QUALITY PROTEIN: calcineurin subunit B type 2 [K06268]
- CD19 (111182200): B-lymphocyte antigen CD19 isoform X1 [K06465]
- CD22 (111181143): B-cell receptor CD22 [K06467]
- CD72 (111187990): B-cell differentiation antigen CD72 [K06504]
- CD79A (111180800): B-cell antigen receptor complex-associated protein alpha chain [K06506]
- CD79B (111182619): B-cell antigen receptor complex-associated protein beta chain isoform X1 [K06507]
- CD81 (111183612): CD81 antigen [K06508]
- 111171149: LOW QUALITY PROTEIN: leukocyte immunoglobulin-like receptor subfamily A member 6 [K06512]
- 111171404: leukocyte immunoglobulin-like receptor subfamily A member 6 [K06512]
- 115802462: leukocyte immunoglobulin-like receptor subfamily B member 4 [K06512]
- 115802584: leukocyte immunoglobulin-like receptor subfamily B member 2 [K06512]
- IKBKB (111173552): inhibitor of nuclear factor kappa-B kinase subunit beta isoform X1 [K07209; EC 2.7.11.10]
- IKBKG (111170969): NF-kappa-B essential modulator isoform X1 [K07210]
- CARD11 (111169343): caspase recruitment domain-containing protein 11 isoform X1 [K07367]
- BCL10 (111178366): B-cell lymphoma/leukemia 10 [K07368]
- MALT1 (111180226): mucosa-associated lymphoid tissue lymphoma translocation protein 1 isoform X1 [K07369; EC 3.4.22.-]
- BTK (111178233): tyrosine-protein kinase BTK isoform X1 [K07370; EC 2.7.10.2]
- BLNK (111172455): B-cell linker protein isoform X1 [K07371]
- KRAS (111176851): GTPase KRas [K07827]
- NRAS (111179996): GTPase NRas [K07828]
- RAC2 (111186216): ras-related C3 botulinum toxin substrate 2 isoform X1 [K07860]
- RAC3 (111182681): ras-related C3 botulinum toxin substrate 3 isoform X2 [K07861]
- BLK (111185368): tyrosine-protein kinase Blk isoform X1 [K08890; EC 2.7.10.2]
- DAPP1 (111179103): dual adapter for phosphotyrosine and 3-phosphotyrosine and 3-phosphoinositide [K12229]
- PIK3AP1 (111172448): phosphoinositide 3-kinase adapter protein 1 [K12230]
- RASGRP3 (111174894): ras guanyl-releasing protein 3 isoform X1 [K12362]
- INPPL1 (111170564): phosphatidylinositol 3,4,5-trisphosphate 5-phosphatase 2 isoform X1 [K15909; EC 3.1.3.86]
- NFATC2 (111186778): nuclear factor of activated T-cells, cytoplasmic 2 isoform X1 [K17332]
- NFATC3 (111179609): nuclear factor of activated T-cells, cytoplasmic 3 isoform X1 [K17333]
- PRKCB (111182232): protein kinase C beta type isoform X1 [K19662; EC 2.7.11.13]
- BANK1 (111179108): B-cell scaffold protein with ankyrin repeats [K26239]
